MapMan bin: RNA processing > pre-mRNA splicing > spliceosome assembly and disassembly > RNA helicase activities > RNA helicase (Prp2)
Species: Oropetium thomaeum
Database: MapMan bin assignment (PLAZA 5.0)
Identifier: 16.2.7.1.5
Parent bin: RNA processing > pre-mRNA splicing > spliceosome assembly and disassembly > RNA helicase activities

Genes assigned to this bin (2):
- Ot_Chr3_g12544
- Ot_Chr5_g05205
